Pathway: Xylene degradation - Staphylococcus simiae
KEGG pathway ssim00622
Organism: Staphylococcus simiae (Prokaryotes > Bacteria > Bacilli > Staphylococcus)
The steps and any description are KEGG's general ones. This genome's genes are matched to them by orthology.
Class: Metabolism > Xenobiotics biodegradation and metabolism

Reactions:
4-Methylcatechol => 2-Hydroxy-5-methyl-cis,cis-muconic semialdehyde. 4-Methylcatechol + Oxygen <=> 2-Hydroxy-5-methyl-cis,cis-muconic semialdehyde (R05295, EC 1.13.11.2). Catalysed by catechol 2,3-dioxygenase: catE_1 (SAMEA4384339_1082), catE_2 (SAMEA4384339_2313).
2-Hydroxy-5-methyl-cis,cis-muconate <=> 2-Oxo-5-methyl-cis-muconate (R05389, EC 5.3.2.6). Catalysed by 4-oxalocrotonate tautomerase: SAMEA4384339_1260.
2,3-Dihydroxytoluene => 2-Hydroxy-6-keto-2,4-heptadienoate. 2,3-Dihydroxytoluene + Oxygen <=> 2-Hydroxy-6-keto-2,4-heptadienoate (R04089, EC 1.13.11.2). Catalysed by catechol 2,3-dioxygenase: catE_1, catE_2.
